Organism: Caldicellulosiruptor obsidiansis OB47. Proteins placed by automatic annotation (unreviewed entries).

Sub-pathway: spermidine from putrescine
Step 1 of 1: spermidine synthase (EC 2.5.1.16). Genes: speE (COB47_1243, D9TKK3)
  S-adenosyl 3-(methylsulfanyl)propylamine + putrescine = S-methyl-5'-thioadenosine + spermidine + H(+) [RHEA:12721]

Pathway: spermidine biosynthesis (amine and polyamine biosynthesis) in Caldicellulosiruptor obsidiansis OB47.
